Clusters of the STRING functional association network
Organism: Fonticula alba

COPI-independent Golgi-to-ER retrograde traffic, and Dynein intermediate chain binding: H696_06011, H696_05844, H696_05201, H696_04297, H696_05000, H696_04295, H696_03914, H696_02697, H696_02977, H696_02476, H696_01027, H696_01479, H696_00484, H696_00671, H696_00315, H696_00316, H696_00867
Dynein complex, and Dynactin complex: H696_05844, H696_05201, H696_04297, H696_05000, H696_04295, H696_03914, H696_02697, H696_01027, H696_00484, H696_00671, H696_00315
Dynein complex: H696_05844, H696_05201, H696_02697, H696_00484, H696_00671, H696_00315
Dynactin complex, and Nuclear migration: H696_04297, H696_05000, H696_04295, H696_03914, H696_01027
GPN-loop GTPase, and PTK6 Regulates RHO GTPases, RAS GTPase and MAP kinases: H696_05507, H696_04785, H696_03790, H696_03610, H696_03963, H696_03107, H696_01173
Mixed, incl. Cyclic nucleotide metabolic process, and GPER1 signaling: H696_06203, H696_05724, H696_05668, H696_04915, H696_04770, H696_04978, H696_04516, H696_04070, H696_03556, H696_02643, H696_03555, H696_02815, H696_02814, H696_02086, H696_02495, H696_01572, H696_01121, H696_01389, H696_01395, H696_00075, H696_00966, H696_00927, H696_00547, H696_00608
Mixed, incl. Cyclic nucleotide metabolic process, and GPER1 signaling: H696_06203, H696_05724, H696_05668, H696_04770, H696_04978, H696_04516, H696_04070, H696_03556, H696_02643, H696_02086, H696_02495, H696_01572, H696_01121, H696_01389, H696_01395, H696_00075, H696_00927, H696_00547, H696_00608
Cyclic nucleotide metabolic process, and G protein alpha subunit: H696_05668, H696_04978, H696_04070, H696_02643, H696_02086, H696_01121, H696_01389, H696_00927, H696_00547, H696_00608
cGMP metabolic process, and Cyclic nucleotide catabolic process: H696_05668, H696_04070, H696_02643, H696_01389, H696_00927
Mixed, incl. B-box-type zinc finger, and Fungal G-protein, alpha subunit: H696_04978, H696_02086, H696_01121, H696_00547, H696_00608
GPER1 signaling, and Patatin-like phospholipase: H696_06203, H696_05724, H696_04770, H696_02495, H696_01395, H696_00075
